Organism: Homo sapiens

Predicted complexes listed under this subunit:
CHD1, [this subunit], RRP12, WDR74, RRBP1 [hu.MAP3]

Subunit: RPS24